A KEGG organism pathway
Organism: Candidatus Desulfofervidus auxilii (Prokaryotes > Bacteria > Thermodesulfobacteriota > Desulfofervidus)
Genes are placed on KEGG's reference pathway by orthology. The organism may not use every step.
Only part of this genome's gene assignments is listed here.

Reactions:
- UDP-N-acetylmuramoyl-L-alanine => UDP-N-acetylmuramoyl-L-alanyl-D-glutamate. ATP + UDP-N-acetylmuramoyl-L-alanine + D-Glutamate <=> ADP + Orthophosphate + UDP-N-acetylmuramoyl-L-alanyl-D-glutamate (R02783, EC 6.3.2.9). Catalysed by UDP-N-acetylmuramoylalanine--D-glutamate ligase: HS1_002196.
- UDP-N-acetylmuramoyl-L-alanyl-gamma-D-glutamyl-L-lysine + D-Alanyl-D-alanine => UDPMurNAc(oyl-L-Ala-D-gamma-Glu-L-Lys-D-Ala-D-Ala). ATP + UDP-N-acetylmuramoyl-L-alanyl-gamma-D-glutamyl-L-lysine + D-Alanyl-D-alanine <=> ADP + Orthophosphate + UDPMurNAc(oyl-L-Ala-D-gamma-Glu-L-Lys-D-Ala-D-Ala) (R04573, EC 6.3.2.10). Catalysed by UDP-N-acetylmuramoyl-tripeptide--D-alanyl-D-alanine ligase: HS1_002198.
- UDP-N-acetylmuramoyl-L-alanyl-gamma-D-glutamyl-meso-2,6-diaminopimelate + D-Alanyl-D-alanine => UDP-N-acetylmuramoyl-L-alanyl-D-glutamyl-6-carboxy-L-lysyl-D-alanyl-D-alanine. ATP + UDP-N-acetylmuramoyl-L-alanyl-gamma-D-glutamyl-meso-2,6-diaminopimelate + D-Alanyl-D-alanine <=> ADP + Orthophosphate + UDP-N-acetylmuramoyl-L-alanyl-D-glutamyl-6-carboxy-L-lysyl-D-alanyl-D-alanine (R04617, EC 6.3.2.10). Catalysed by UDP-N-acetylmuramoyl-tripeptide--D-alanyl-D-alanine ligase: HS1_002198.
- D-Alanine <=> D-Alanyl-D-alanine. ATP + 2 D-Alanine <=> ADP + Orthophosphate + D-Alanyl-D-alanine (R01150, EC 6.3.2.4). Catalysed by D-alanine-D-alanine ligase: HS1_001286.
- trans,trans-Farnesyl diphosphate => di-trans,poly-cis-Undecaprenyl diphosphate. trans,trans-Farnesyl diphosphate + 8 Isopentenyl diphosphate <=> di-trans,poly-cis-Undecaprenyl diphosphate + 8 Diphosphate (R06447, EC 2.5.1.31). Catalysed by undecaprenyl diphosphate synthase: HS1_001202.
- di-trans,poly-cis-Undecaprenyl diphosphate => di-trans,poly-cis-Undecaprenyl phosphate. di-trans,poly-cis-Undecaprenyl diphosphate + H2O <=> di-trans,poly-cis-Undecaprenyl phosphate + Orthophosphate (R05627, EC 3.6.1.27). Catalysed by undecaprenyl-diphosphatase: HS1_002085.

The pathway described above: Peptidoglycan biosynthesis - Candidatus Desulfofervidus auxilii
KEGG pathway daw00550
Class: Metabolism > Glycan biosynthesis and metabolism
